Vesicle trafficking > post-Golgi trafficking > clathrin coated vesicle (CCV) machinery > TPLATE cargo co-adaptor complex > component TASH3
Ananas comosus, MapMan bin assignment (PLAZA 5.0)

Identifier: 22.3.1.7.5
Parent bin: Vesicle trafficking > post-Golgi trafficking > clathrin coated vesicle (CCV) machinery > TPLATE cargo co-adaptor complex

Genes assigned to this bin (1):
- Aco020667
